A KEGG organism pathway
Organism: Flavihumibacter rivuli (Prokaryotes > Bacteria > Bacteroidota > Flavihumibacter)
The steps and any description are KEGG's general ones. This genome's genes are matched to them by orthology.
Only part of this genome's gene assignments is listed here.

## Interactions and regulation (reference wiring, genes placed by orthology)
- KJS94_13520 [acrB] binds KJS94_13515 [tolC].
- lpxA activates KDO2-lipid A.

## Genes
- lpxA (KJS94_17375): acyl-ACP--UDP-N-acetylglucosamine O-acyltransferase [K00677; EC 2.3.1.129]
- KJS94_13515: TolC family protein [K12340]
- KJS94_13520: efflux RND transporter permease subunit [K18138]

Name of this pathway: Cationic antimicrobial peptide (CAMP) resistance - Flavihumibacter rivuli
KEGG pathway flv01503
Class: Human Diseases > Drug resistance: antimicrobial

Cationic antimicrobial peptides (CAMPs) play an important role in host defense against microbial infection and are key components of the innate immune response. These are found among all classes of life ranging from prokaryotes to humans. In addition to the natural peptides, thousands of synthetic variants have been produced. CAMPs weaken the integrity of the bacterial inner and outer membranes and subsequently kill bacterial cells. On the other hand, bacteria have developed a number of mechanisms against CAMPs. These resistance mechanisms include decreased affinity to CAMPs by substitution of anionic cell surface constituents with cationic molecules; biosynthesis and crosslinking of cell envelope components; external trapping mechanisms that bind or neutralize the CAMPs by direct secretion of proteins, or the release of CAMPs binding molecules from the host cell surface; membrane efflux pumps; and production of peptidases.
